Carbohydrate metabolism > sorbitol metabolism
Trochodendron aralioides, MapMan bin assignment (PLAZA 5.0)

Identifier: 3.5
Parent bin: Carbohydrate metabolism
Child terms with annotated genes: Carbohydrate metabolism > sorbitol metabolism > aldose 6-phosphate reductase (1); Carbohydrate metabolism > sorbitol metabolism > sorbitol dehydrogenase (2)

Carbohydrate metabolism > sorbitol metabolism > aldose 6-phosphate reductase (1):
TAR628G1154

Carbohydrate metabolism > sorbitol metabolism > sorbitol dehydrogenase (2):
TAR375G0542, TAR375G0616
